eriodictyol C-glucosylation

Organism: Oropetium thomaeum
Source: OthomaeumCyc enzyme list, placed on PMN pathways by enzyme name (computationally predicted pathway/genome database)

Reaction steps:
1. (2S)-eriodictyol + a reduced [NADPH-hemoprotein reductase] + dioxygen + H+ => 2-hydroxyeriodictyol + an oxidized [NADPH-hemoprotein reductase] + H2O (EC 1.14.14.162; RXN-14077)
   no enzyme is linked to this step in the database
2. 2-hydroxyeriodictyol <=> 1-(3,4-dihydroxyphenyl)-3-(2,4,6-trihydroxyphenyl)propane-1,3-dione + H+ (RXN-14078; spontaneous)
3. UDP-α-D-glucose + 1-(3,4-dihydroxyphenyl)-3-(2,4,6-trihydroxyphenyl)propane-1,3-dione => 1-(3,4-dihydroxyphenyl)-3-(3-C-glucosyl-2,4,6-trihydroxyphenyl)propane-1,3-dione + UDP + H+ (EC 2.4.1.360; RXN-14079)
   enzyme: 1-(3,4-dihydroxyphenyl)-3-(2,4,6-trihydroxyphenyl)propane-1,3-dione 3-C-glucosyltransferase, encoded by Oropetium_20150105_16117, Oropetium_20150105_16111, Oropetium_20150105_16116
4. 1-(3,4-dihydroxyphenyl)-3-(3-C-glucosyl-2,4,6-trihydroxyphenyl)propane-1,3-dione => isoorientin + H2O (EC 4.2.1.M14; RXN-14081)
   no enzyme is linked to this step in the database
5. 1-(3,4-dihydroxyphenyl)-3-(3-C-glucosyl-2,4,6-trihydroxyphenyl)propane-1,3-dione => orientin + H2O (EC 4.2.1.M14; RXN-14082)
   no enzyme is linked to this step in the database
   follows step 3

Genes (3): Oropetium_20150105_16117, Oropetium_20150105_16111, Oropetium_20150105_16116

Identifier: PWY-7188
Synonyms: eriodictyol C-glucosylation
Pathway class: Flavone Biosynthesis
Linked pathways: (2S)-eriodictyol -> luteolin biosynthesis
Expected taxonomic range: Viridiplantae
Expected taxonomic range: Viridiplantae
References: PMID 17404902, 1824129, 16651765, 12026171, 11172671, 20647377, 19411659, 16494903

Summary (from the reference record of this pathway):
C-glycosides are widespread in the plant kingdom and have been shown to occur in at least 20 families of angiosperms. Moreover, they have also been found in insects and microbes [PMID 17404902] and are attributed to a broad range of biological activities. They act as antioxidants [PMID 1824129], show antimicrobial activity [PMID 16651765], facilitate mycorrhizal symbioses [PMID 12026171], screen and protect from UV and are valuable agents in preventing lipoprotein oxidation and cancer development [PMID 11172671] in humans. C-glycosideflavonoids represent the largest group of C-glycosides and are especially dominant in cereals such as maize, wheat and rice [PMID 17404902]. The special attachment of the aglycone directly to the C1 of the pyranose ring of a sugar confers high structural stability to the C-glycosides which even withstand acidic treatment. The pathway has been shown to proceed via 2-hydroxyflavanone precursors. This first committed reaction of the pathway is catalyzed by a flavanone 2-hydroxylase which hydoxylates the corresponding flavanones [PMID 20647377]. The C-glycosyltransferase only acts on the open form of the 2-hydroxyflavanones, i.e. dibenzoylmethane tautomers which are subsequently glycosylated in either the 6C or 8C position of the A ring [PMID 19411659]. In vitro experiments showed that upon acidic treatment the 2-hydroxyflavanone glucosides were dehydrated to the corresponding flavones forming a mixture of 6C and 8C-glycosylflavones. However, in planta experiments demonstrated the existence of a C-glycosylflavanone dehydratase which preferentially catalyzed the formation of 6C-glycosylflavones [PMID 19411659]. C-glycosylflavones extracted from rice revealed a pattern of β-D-glucose attached to 6C and β-D-arabinopyranose attached to 8C of the A-ring whereas in wheat the pattern was β-D-glucose in 6C and β-D-xylopyranose in the 8C position [PMID 16494903]. To date the characterized C-glycosyltransferases only act on UDP-α-D-glucose in vitro [PMID 19411659] and the question whether or not one or more C-glycosyltransferases are involved in the pathway remains to be shown. Besides orientin and isoorientin various other C-glycosylflavones in cereals are produced from either (2S)-naringenin (see C-glycosylflavone biosynthesis I) or (2S)-pinocembrin (see C-glycosylflavone biosynthesis III).
